One subsystem of 2740518.4 (emmamglass/ProbioticsAndWomensHealth), a genome-scale metabolic model of Pseudomonas faucium: 15 reactions and 16 genes.
The model file names no subsystems; reactions are grouped by the subsystem or pathway that their identifiers have in BiGG, VMH, KEGG or MetaCyc, so a group may be only a fragment of its pathway.
Identifiers like xba:C7S18_18470 are KEGG genes, often of other species, which seem to stand in for this genome's matching genes.

reaction | equation | compartment | EC | gene rule | PMID
4-carboxymethylenebut-2-en-4-olide lactonohydrolase | trans-4-Carboxymethylenebut-2-en-4-olide + H2O <=> Maleylacetate + H+ | cytosol | 3.1.1.45 | xba:C7S18_18470 or dpg:DESPIGER_0862 or bbd:Belba_2957 or llu:AKJ09_01258 or cyt:cce_3172 or srub:C2R22_03425 | -
4-Carboxymethylenebut-2-en-4-olide lactonohydrolase | 4-Carboxymethylenebut-2-en-4-olide + H2O <=> H+ + Maleylacetate | cytosol | 3.1.1.45 | xba:C7S18_18470 or dpg:DESPIGER_0862 or bbd:Belba_2957 or llu:AKJ09_01258 or cyt:cce_3172 or srub:C2R22_03425 | -
4-carboxymethylenebut-2-en-4-olide lactonohydrolase | 2,5-Dichloro-carboxymethylenebut-2-en-4-olide + H2O => 2,5-Dichloro-4-oxohex-2-enedioate + H+ | cytosol | 3.1.1.45 | xba:C7S18_18470 or dpg:DESPIGER_0862 or bbd:Belba_2957 or llu:AKJ09_01258 or cyt:cce_3172 or srub:C2R22_03425 | -
2,3,5-trichlorodienelactone lactonohydrolase | 2,3,5-Trichlorodienelactone + H2O => 2,3,5-Trichloromaleylacetate + H+ | cytosol | 3.1.1.45 | xba:C7S18_18470 or dpg:DESPIGER_0862 or bbd:Belba_2957 or llu:AKJ09_01258 or cyt:cce_3172 or srub:C2R22_03425 | -
tetrachlorocatechol:oxygen 1,2-oxidoreductase | Tetrachloro-1,2-benzenediol + O2 => Tetrachloro-cis,cis-muconate + H+ | cytosol | 1.13.11.1 | pput:L483_19275 or ppun:PP4_21190 or ppg:PputGB1_2206 or ppw:PputW619_2703 | -
4-Chlorophenol,Nadph:Oxygen Oxidoreductase (6-Hydroxylating) | p-Chlorophenol + NADPH + O2 + H+ => H2O + NADP + 4-Chlorocatechol | cytosol | 1.14.13.-, 1.14.13.20, 1.14.13.7 | psv:PVLB_26087 | -
rxn02969 | 4-Chlorocatechol + O2 => 3-Chloro-cis,cis-muconate + 2 H+ | cytosol | 1.13.11.1 | pput:L483_19275 or ppun:PP4_21190 or ppg:PputGB1_2206 or ppw:PputW619_2703 | -
rxn03691 | 3-Chloro-cis,cis-muconate + H+ <=> Protoanemonin + CO2 + Cl- | cytosol | 5.5.1.1 | ppg:PputGB1_2204 or ppw:PputW619_2705 | -
LINB2-RXN | 2,4,5-Trichloro-2,5-cyclohexadiene-1-ol + H2O <=> 2,5-Dichloro-2,5-cyclohexadiene-1,4-diol + H+ + Cl- | cytosol | 3.8.1.5 | dia:Dtpsy_1592 or abac:LuPra_02086 | -
1,3,4,6-Tetrachloro-1,4-cyclohexadiene chlorohydrolase | 1,3,4,6-Tetrachloro-1,4-cyclohexadiene + H2O <=> H+ + Cl- + 2,4,5-Trichloro-2,5-cyclohexadiene-1-ol | cytosol | 3.8.1.5 | dia:Dtpsy_1592 or abac:LuPra_02086 | -
beta-hexachlorocyclohexane halidohydrolase | beta-BHC + H2O <=> beta-2,3,4,5,6-Pentachlorocyclohexanol + H+ + Cl- | cytosol | 3.8.1.5 | dia:Dtpsy_1592 or abac:LuPra_02086 | -
beta-2,3,4,5,6-Pentachlorocyclohexanol halidohydrolase | H2O + beta-2,3,4,5,6-Pentachlorocyclohexanol <=> beta-2,3,5,6-Tetrachloro-1,4-cyclohexanediol + H+ + Cl- | cytosol | 3.8.1.5 | dia:Dtpsy_1592 or abac:LuPra_02086 | -
Protoanemonin lactonohydrolase | Protoanemonin + H2O <=> cis-Acetylacrylate + H+ | cytosol | 3.1.1.45 | xba:C7S18_18470 or dpg:DESPIGER_0862 or bbd:Belba_2957 or llu:AKJ09_01258 or cyt:cce_3172 or srub:C2R22_03425 | -
rxn03706 | O2 + 4-Chlorocatechol => 5-Chloro-2-hydroxymuconic semialdehyde + H+ | cytosol | 1.13.11.2 | fre:Franean1_3736 | -
2,4-dichlorophenol,NADPH:oxygen oxidoreductase(6-hydroxylating) | 2,4-Dichlorophenol + NADPH + O2 + H+ => 3,5-Dichlorocatechol + H2O + NADP | cytosol | 1.14.13.20 | psv:PVLB_26087 | -

Subsystem: Chlorocyclohexane and chlorobenzene degradation